Organism: Paraburkholderia sartisoli. Proteins placed by automatic annotation (unreviewed entries).

Sub-pathway: 7,8-diaminononanoate from 8-amino-7-oxononanoate (SAM route)
Step 1 of 1: adenosylmethionine--8-amino-7-oxononanoate transaminase (EC 2.6.1.62). Genes: bioA (SAMN05192564_101104, A0A1H3Y289)
  (8S)-8-amino-7-oxononanoate + S-adenosyl-L-methionine = S-adenosyl-4-methylsulfanyl-2-oxobutanoate + (7R,8S)-7,8-diammoniononanoate [RHEA:16861]

Sub-pathway: biotin from 7,8-diaminononanoate
Step 1 of 2: dethiobiotin synthase (EC 6.3.3.3). Genes: bioD (SAMN05192564_101102, A0A1H3Y058)
  (7R,8S)-7,8-diammoniononanoate + CO2 + ATP = (4R,5S)-dethiobiotin + ADP + phosphate + 3 H(+) [RHEA:15805]
Step 2 of 2: biotin synthase (EC 2.8.1.6). Genes: bioB (SAMN05192564_101101, A0A1H3XZX3)
  (4R,5S)-dethiobiotin + (sulfur carrier)-SH + 2 reduced [2Fe-2S]-[ferredoxin] + 2 S-adenosyl-L-methionine = (sulfur carrier)-H + biotin + 2 5'-deoxyadenosine + 2 L-methionine + 2 oxidized [2Fe-2S]-[ferredoxin] [RHEA:22060]

Not placed at a step:
Member: malonyl-[acyl-carrier protein] O-methyltransferase (EC 2.1.1.197). Genes: bioC (SAMN05192564_101174, A0A1H3Y5K5)
  malonyl-[ACP] + S-adenosyl-L-methionine = malonyl-[ACP] methyl ester + S-adenosyl-L-homocysteine [RHEA:17105]
Member: 8-amino-7-oxononanoate synthase (EC 2.3.1.47). Genes: bioF (SAMN05192564_101103, A0A1H3XZP6)
  6-carboxyhexanoyl-[ACP] + L-alanine + H(+) = (8S)-8-amino-7-oxononanoate + holo-[ACP] + CO2 [RHEA:42288]

Pathway: biotin biosynthesis (cofactor biosynthesis) in Paraburkholderia sartisoli.
